Organism: Mesorhizobium muleiense. Proteins placed by automatic annotation (unreviewed entries).

Sub-pathway: acetate and pyruvate from L-glutamate
Step 2 of 4: methylaspartate ammonia-lyase (EC 4.3.1.2). Genes: SAMN05428953_11873 (A0A1G9DNF0)
  (2S,3S)-3-methyl-L-aspartate = mesaconate + NH4(+) [RHEA:12829]

Pathway: L-glutamate degradation via mesaconate pathway (amino-acid degradation) in Mesorhizobium muleiense.
